Pathway: Circadian rhythm - fly - Teleopsis dalmanni (Malaysian stalk-eyed fly)
KEGG pathway tda04711
Organism: Teleopsis dalmanni (Malaysian stalk-eyed fly) (Eukaryotes > Animals > Insects > Diptera)
Projected from a reference pathway through KEGG orthologs, so not all of it need apply to this organism.
Class: Organismal Systems > Environmental adaptation

## Interactions and regulation (reference wiring, genes placed by orthology)
  The complex of dco group (dco, 119662442 [CSNK1E], 119672442 [CSNK1E], 119674044 [CSNK1E], 119674065 [CSNK1E], 119674332 [CSNK1E], 119674369 [CSNK1E], 119680594 [CSNK1E], 119688090 [CSNK1E], 119689066 [CSNK1E], 119690265 [CSNK1E]) + Bdbt phosphorylates 119668489 [PER2].
  119668489 [PER2] activates the complex of tim + dco group + 119668489 [PER2].
  The complex of tim + dco group + 119668489 [PER2] changes state to the complex of dco group + 119668489 [PER2] + tim.
  The complex of dco group + 119668489 [PER2] + tim changes state to the complex of dco group + 119668489 [PER2].
  The complex of dco group + 119668489 [PER2] inhibits the complex of 119672882 [ARNTL] + 119690021 [CLOCK].
  The complex of 119672882 [ARNTL] + 119690021 [CLOCK] induces expression of 119668489 [PER2], cwo, vri, 119672281 [HLF] and tim.
  119672281 [HLF] induces expression of 119690021 [CLOCK] and 119672882 [ARNTL].
  vri represses expression of 119690021 [CLOCK] and 119672882 [ARNTL].
  tim activates the complex of tim + dco group + 119668489 [PER2].
  The complex of 119670496 [LSM12]/119671436 [LSM12] + 119677605 [ATXN2] + 119669488 [TYF] indirectly activates 119668489 [PER2].
  119669640 [GSK3B] phosphorylates tim.

## Genes
  119662442: casein kinase I-like [K08960; EC 2.7.11.1]
  119672442: casein kinase I-like [K08960; EC 2.7.11.1]
  119674044: casein kinase I-like [K08960; EC 2.7.11.1]
  119674065: casein kinase I-like [K08960; EC 2.7.11.1]
  119674332: casein kinase I-like [K08960; EC 2.7.11.1]
  119674369: casein kinase I-like [K08960; EC 2.7.11.1]
  dco (119679574): discs overgrown protein kinase [K08960; EC 2.7.11.1]
  119680594: discs overgrown protein kinase-like [K08960; EC 2.7.11.1]
  119688090: casein kinase I-like [K08960; EC 2.7.11.1]
  119689066: casein kinase I-like [K08960; EC 2.7.11.1]
  119690265: casein kinase I-like [K08960; EC 2.7.11.1]
  Bdbt (119677347): peptidyl-prolyl cis-trans isomerase FKBP5 [K27238]
  119668489: period circadian protein-like isoform X1 [K02633]
  119670496: LSM12 homolog A-like [K23643]
  119671436: LSM12 homolog A-like [K23643]
  119677605: ataxin-2 homolog isoform X1 [K23625]
  119669488: probable WRKY transcription factor protein 1 [K23644]
  tim (119687167): protein timeless [K12074]
  119690021: circadian locomoter output cycles protein kaput-like isoform X1 [K02223; EC 2.3.1.48]
  119672882: protein cycle [K02296]
  cwo (119686497): transcription factor cwo [K27237]
  vri (119687811): uncharacterized protein DDB_G0292186 [K12114]
  119672281: hepatic leukemia factor-like [K09057]
  119669640: protein kinase shaggy-like [K03083; EC 2.7.11.26]
